EMBL GEMs Alicyclobacillus macrosporangiidus CPP55: Energy Metabolism
Organism: Alicyclobacillus macrosporangiidus CPP55
3 reactions and 3 genes.
The model file names no subsystems; reactions are grouped by the subsystem or pathway that their identifiers have in BiGG, VMH, KEGG or MetaCyc, so a group may be only a fragment of its pathway.

1. Menaquinone:FAD oxidoreductase (FADMQOR)
   Flavin adenine dinucleotide reduced + Menaquinone 8 → Flavin adenine dinucleotide oxidized + Menaquinol 8  (cytosol)
   Genes: WP_035463200.1 and WP_051663605.1 and WP_081841378.1

2. Quinon:iron(III) oxidoreductase (FERIRDe)
   2 Fe3+ [extracellular space] + Ubiquinol [cytosol] → 2 Fe2+ [extracellular space] + 2 H+ [extracellular space] + Ubiquinone [cytosol]

3. NAD:FAD oxidoreductase (NADFADOR)
   Flavin adenine dinucleotide reduced + 2 Nicotinamide adenine dinucleotide + Ferredoxin (reduced form 4:2) ⇌ Flavin adenine dinucleotide oxidized + 2 Nicotinamide adenine dinucleotide - reduced + Ferredoxin (oxidized form 4:2)  (cytosol)
   Genes: WP_051663605.1 and WP_081841378.1

Genes: WP_035463200.1, WP_051663605.1, WP_081841378.1